Organism: Promerops cafer. Proteins placed by automatic annotation (unreviewed entries).

Sub-pathway: CDP-diacylglycerol from sn-glycerol 3-phosphate
Step 3 of 3: phosphatidate cytidylyltransferase (EC 2.7.7.41). Genes: Cds1 (PROCAF_R07024, A0A7K6XWN7)
  a 1,2-diacyl-sn-glycero-3-phosphate + CTP + H(+) = a CDP-1,2-diacyl-sn-glycerol + diphosphate [RHEA:16229]
  1,2-di-(9Z-octadecenoyl)-sn-glycero-3-phosphate + CTP + H(+) = 1,2-di-(9Z-octadecenoyl)-sn-glycero-3-cytidine-5'-diphosphate + diphosphate [RHEA:45676]
  1-octadecanoyl-2-(4Z,7Z,10Z,13Z,16Z,19Z-docosahexaenoyl)-sn-glycero-3-phosphate + CTP + H(+) = 1-octadecanoyl-2-(4Z,7Z,10Z,13Z,16Z,19Z-docosahexaenoyl)-sn-glycero-3-cytidine-5'-diphosphate + diphosphate [RHEA:45668]
  1-octadecanoyl-2-(9Z-octadecenoyl)-sn-glycero-3-phosphate + CTP + H(+) = 1-octadecanoyl-2-(9Z-octadecenoyl)-sn-glycero-3-cytidine-5'-diphosphate + diphosphate [RHEA:45664]
  1,2-di-(5Z,8Z,11Z,14Z)-eicosatetraenoyl-sn-glycero-3-phosphate + CTP + H(+) = 1,2-di-(5Z,8Z,11Z,14Z-eicosatetraenoyl)-sn-glycero-3-cytidine-5'-diphosphate + diphosphate [RHEA:45656]
  1-octadecanoyl-2-(5Z,8Z,11Z,14Z-eicosatetraenoyl)-sn-glycero-3-phosphate + CTP + H(+) = 1-octadecanoyl-2-(5Z,8Z,11Z,14Z-eicosatetraenoyl)-sn-glycero-3-cytidine-5'-diphosphate + diphosphate [RHEA:45648]
  1-octadecanoyl-2-(9Z,12Z-octadecadienoyl)-sn-glycero-3-phosphate + CTP + H(+) = 1-octadecanoyl-2-(9Z,12Z-octadecadienoyl)-sn-glycero-3-cytidine-5'-diphosphate + diphosphate [RHEA:45660]
  1-hexadecanoyl-2-(5Z,8Z,11Z,14Z-eicosatetraenoyl)-sn-glycero-3-phosphate + CTP + H(+) = 1-hexadecanoyl-2-(5Z,8Z,11Z,14Z-eicosatetraenoyl)-sn-glycero-3-cytidine-5'-diphosphate + diphosphate [RHEA:45652]
  1,2-di-(9Z,12Z-octadecadienoyl)-sn-glycero-3-phosphate + CTP + H(+) = 1,2-di-(9Z,12Z-octadecadienoyl)-sn-glycero-3-cytidine-5'-diphosphate + diphosphate [RHEA:45672]

Not placed at a step:
Other members. Genes: Tamm41 (PROCAF_R04323, A0A7K6Y503)

Pathway: CDP-diacylglycerol biosynthesis (phospholipid metabolism) in Promerops cafer.
